# Pseudomonas tussilaginis Hg5Tf

Carbohydrate-active enzymes of this genome, by CAZy family (locus or protein name [GenBank protein]).
Taxonomy ID: 3067780
Lineage: cellular organisms; Bacteria; Pseudomonadati; Pseudomonadota; Gammaproteobacteria; Pseudomonadales; Pseudomonadaceae; Pseudomonas
Glycoside Hydrolases (GH) in 33 proteins; GlycosylTransferases (GT) in 43 proteins; Polysaccharide Lyases (PL) in 6 proteins; Carbohydrate Esterases (CE) in 2 proteins; Carbohydrate-Binding Modules (CBM) in 10 proteins

GH3
  QC631_004555 (BglX) [XDO22598.1]
  QC631_007610 (NagZ) [XDO24203.1]
GH5
  QC631_005675 [XDO24190.1]
GH13
  QC631_010220 [XDO23632.1]
  QC631_010225 (TreS) [XDO23633.1]
  QC631_008940 [XDO23396.1]
GH17
  QC631_005970 [XDO22859.1]
GH17+GT2
  QC631_019595 [XDO20515.1]
GH19
  QC631_019275 [XDO20452.1]
  QC631_016560 [XDO19949.1]
  QC631_009765 [XDO23549.1]
GH23
  QC631_019985 (MltF) [XDO20591.1]
  QC631_007540 [XDO23142.1]
  QC631_013155 [XDO19317.1]
  QC631_007900 [XDO24207.1]
GH23+CBM50+CBM50
  QC631_016480 [XDO19934.1]
GH50
  QC631_005165 [XDO22713.1]
GH73
  QC631_017900 (FlgJ) [XDO20198.1]
GH77
  QC631_008945 (MalQ) [XDO23397.1]
GH102
  QC631_023505 [XDO21256.1]
GH103
  QC631_002475 [XDO22218.1]
  QC631_002440 (MltB) [XDO22211.1]
GH186
  QC631_023775 [XDO21308.1]
GHnc
  QC631_016570 [XDO19951.1]
  QC631_003435 [XDO22391.1]
  QC631_026235 [XDO24392.1]
  QC631_006840 (MltG) [XDO23021.1]
  QC631_002445 [XDO22212.1]
GT2
  QC631_006240 [XDO22910.1]
  QC631_006245 [XDO22911.1]
  QC631_003740 (Alg8) [XDO22448.1]
  QC631_010810 [XDO23746.1]
  QC631_023770 (MdoH) [XDO21307.1]
  QC631_008850 [XDO23383.1]
  QC631_017880 [XDO20194.1]
  QC631_010815 [XDO23747.1]
GT2+GT2+GT4
  QC631_017885 [XDO20195.1]
GT2+GT4
  QC631_017850 [XDO20188.1]
GT4
  QC631_004370 [XDO22564.1]
  QC631_007500 [XDO23134.1]
  QC631_001280 [XDO21998.1]
  QC631_023335 [XDO21224.1]
  QC631_010825 [XDO23749.1]
  QC631_021570 [XDO20889.1]
  QC631_023360 [XDO21229.1]
GT5
  QC631_008955 (GlgA) [XDO23399.1]
GT9
  QC631_001270 (WaaF) [XDO21996.1]
  QC631_001275 (WaaC) [XDO21997.1]
GT19
  QC631_019475 (LpxB) [XDO20491.1]
GT28
  QC631_004020 (MurG) [XDO22495.1]
GT30
  QC631_023290 (WaaA) [XDO21215.1]
GT35
  QC631_023875 [XDO21327.1]
GT51
  QC631_003050 (MrcB) [XDO22328.1]
  QC631_022630 (PbpC) [XDO21088.1]
  QC631_024095 [XDO21369.1]
GT73
  QC631_001495 [XDO22038.1]
GT84+GH189+GH94
  QC631_015115 [XDO19687.1]
GT104
  QC631_006540 (EarP) [XDO22968.1]
GT119
  QC631_002435 (RodA) [XDO24164.1]
  QC631_004015 (FtsW) [XDO24179.1]
GT121
  QC631_010820 [XDO23748.1]
  QC631_006255 [XDO22913.1]
GTnc
  QC631_011955 [XDO23969.1]
  QC631_006215 (PseG) [XDO22905.1]
  QC631_010660 (NrfB) [XDO23716.1]
  QC631_014305 [XDO19538.1]
  QC631_023340 [XDO21225.1]
  QC631_023345 [XDO21226.1]
PL5
  QC631_008810 [XDO23375.1]
  QC631_003710 [XDO22443.1]
PL7
  QC631_012855 [XDO24142.1]
  QC631_009845 (fragment) [XDO23564.1]
  QC631_015470 [XDO19753.1]
  QC631_009430 [XDO23483.1]
CE4
  QC631_017420 (PuuE) [XDO20105.1]
CE11
  QC631_004050 (LpxC) [XDO22501.1]
CBM48+GH13
  QC631_010230 (GlgB) [XDO23634.1]
  QC631_008950 (TreZ) [XDO23398.1]
  QC631_008930 (GlgX) [XDO23394.1]
CBM50
  QC631_000735 (LysM) [XDO21895.1]
  QC631_024965 [XDO21533.1]
  QC631_019020 [XDO20406.1]
  QC631_019390 [XDO24291.1]
  QC631_023150 [XDO21187.1]
  QC631_010250 [XDO23638.1]